L-tryptophan degradation via kynurenine pathway in Permianibacter aggregans

Class: Amino-acid degradation. Proteins placed by automatic annotation (unreviewed entries).

Sub-pathway: L-kynurenine from L-tryptophan
Step 1 of 2: tryptophan 2,3-dioxygenase (EC 1.13.11.11). Genes: kynA (EV696_101195, A0A4R6UVG0)
  L-tryptophan + O2 = N-formyl-L-kynurenine [RHEA:24536]
